UDP-alpha-D-xylose biosynthesis in Streptomyces sviceus ATCC 29083

Class: Nucleotide-sugar biosynthesis. Proteins placed by automatic annotation (unreviewed entries).

Other members. Genes: SSEG_09887 (B5I3Y9)
